Organism: Petunia axillaris
Source: MapMan bin assignment (PLAZA 5.0)

Genes assigned to this bin (1):
- Peaxi162Scf00420g00933

MapMan bin: DNA damage response > interstrand crosslink (ICL) repair > repair factor (SNM)
Identifier: 14.8.1
Parent bin: DNA damage response > interstrand crosslink (ICL) repair
